# O-Antigen nucleotide sugar biosynthesis - Candidatus Enterococcus mangumiae DIV1094
KEGG pathway emd00541
Organism: Candidatus Enterococcus mangumiae DIV1094 (Prokaryotes > Bacteria > Bacilli > Lactobacillales)
Genes are placed on KEGG's reference pathway by orthology. The organism may not use every step.
Only part of this genome's gene assignments is listed here.
Class: Metabolism > Glycan biosynthesis and metabolism

Reactions
  D-Glucose 1-phosphate <=> UDP-glucose. UTP + D-Glucose 1-phosphate <=> Diphosphate + UDP-glucose (R00289, EC 2.7.7.9). Catalysed by UTP--glucose-1-phosphate uridylyltransferase: DOK79_001918.
